Thiamine metabolism - Saccharomyces paradoxus
KEGG pathway spao00730
Organism: Saccharomyces paradoxus (Eukaryotes > Fungi > Ascomycetes > Saccharomycetes)
Derived from the reference map by orthology, which does not show that the pathway is active here.
Class: Metabolism > Metabolism of cofactors and vitamins

## Thiamine biosynthesis, pyridoxal-5P => TMP/thiamine/TPP (module M00898, complete in this genome)
1. Glycine + NAD+ => ADP-5-ethyl-4-methylthiazole-2-carboxylate. NAD+ + Glycine + [Protein]-L-cysteine <=> ADP-5-ethyl-4-methylthiazole-2-carboxylate + Nicotinamide + [Protein]-dehydroalanine + 3 H2O (R10685, EC 2.4.2.60). Catalysed by cysteine-dependent adenosine diphosphate thiazole synthase: SPAR_G03600.
2. ADP-5-ethyl-4-methylthiazole-2-carboxylate => 2-(2-Carboxy-4-methylthiazol-5-yl)ethyl phosphate. Reaction R10711. No gene is listed for this step.
3. New starting compound: Pyridoxal phosphate => 4-Amino-2-methyl-5-(phosphooxymethyl)pyrimidine. Pyridoxal phosphate + L-Histidine <=> 4-Amino-2-methyl-5-(phosphooxymethyl)pyrimidine (R10686). Catalysed by pyrimidine precursor biosynthesis enzyme: SPAR_D00060, SPAR_F00030, SPAR_J03320, SPAR_N00060.
4. 4-Amino-2-methyl-5-(phosphooxymethyl)pyrimidine => 4-Amino-5-hydroxymethyl-2-methylpyrimidine diphosphate. ATP + 4-Amino-2-methyl-5-(phosphooxymethyl)pyrimidine <=> ADP + 4-Amino-5-hydroxymethyl-2-methylpyrimidine diphosphate (R04509, EC 2.7.4.7). Catalysed by hydroxymethylpyrimidine/phosphomethylpyrimidine kinase / thiaminase: SPAR_O00970, SPAR_P00200.
5. 4-Amino-5-hydroxymethyl-2-methylpyrimidine diphosphate + 2-(2-Carboxy-4-methylthiazol-5-yl)ethyl phosphate => Thiamin monophosphate. 4-Amino-5-hydroxymethyl-2-methylpyrimidine diphosphate + 2-(2-Carboxy-4-methylthiazol-5-yl)ethyl phosphate <=> Thiamin monophosphate + Diphosphate + CO2 (R10712, EC 2.5.1.3). Catalysed by thiamine-phosphate diphosphorylase / hydroxyethylthiazole kinase: SPAR_P00620.
6. Thiamin monophosphate => Thiamine. Thiamin monophosphate + H2O <=> Thiamine + Orthophosphate (R02135, EC 3.1.3.1, 3.1.3.2). Catalysed by alkaline phosphatase: SPAR_D06590; acid phosphatase: SPAR_B01950, SPAR_D02030; low molecular weight phosphotyrosine protein phosphatase: SPAR_P03280; repressible acid phosphatase: SPAR_A00840, SPAR_B01960, SPAR_H02560.
7. Thiamine => Thiamin diphosphate. ATP + Thiamine <=> AMP + Thiamin diphosphate (R00619, EC 2.7.6.2). Catalysed by thiamine pyrophosphokinase: SPAR_O02730.

## Further reactions
  5-(2-Hydroxyethyl)-4-methylthiazole => 4-Methyl-5-(2-phosphooxyethyl)thiazole. ATP + 5-(2-Hydroxyethyl)-4-methylthiazole <=> ADP + 4-Methyl-5-(2-phosphooxyethyl)thiazole (R04448, EC 2.7.1.50). Catalysed by thiamine-phosphate diphosphorylase / hydroxyethylthiazole kinase: SPAR_P00620.
  4-Amino-5-hydroxymethyl-2-methylpyrimidine => 4-Amino-2-methyl-5-(phosphooxymethyl)pyrimidine. ATP + 4-Amino-5-hydroxymethyl-2-methylpyrimidine <=> ADP + 4-Amino-2-methyl-5-(phosphooxymethyl)pyrimidine (R03471, EC 2.7.1.49). Catalysed by hydroxymethylpyrimidine/phosphomethylpyrimidine kinase / thiaminase: SPAR_O00970, SPAR_P00200.
  4-Amino-5-hydroxymethyl-2-methylpyrimidine diphosphate + 4-Methyl-5-(2-phosphooxyethyl)thiazole => Thiamin monophosphate. 4-Amino-5-hydroxymethyl-2-methylpyrimidine diphosphate + 4-Methyl-5-(2-phosphooxyethyl)thiazole <=> Diphosphate + Thiamin monophosphate (R03223, EC 2.5.1.3). Catalysed by thiamine-phosphate diphosphorylase / hydroxyethylthiazole kinase: SPAR_P00620.
  Thiamin diphosphate => Thiamin triphosphate. Thiamin diphosphate + ADP <=> Thiamin triphosphate + AMP (R11319, EC 2.7.4.3). Catalysed by adenylate kinase: SPAR_D04250.
  Thiamine => 4-Amino-5-hydroxymethyl-2-methylpyrimidine + 5-(2-Hydroxyethyl)-4-methylthiazole. Thiamine + H2O <=> 4-Amino-5-hydroxymethyl-2-methylpyrimidine + 5-(2-Hydroxyethyl)-4-methylthiazole + H+ (R02133, EC 3.5.99.2). Catalysed by hydroxymethylpyrimidine/phosphomethylpyrimidine kinase / thiaminase: SPAR_O00970, SPAR_P00200.
  4-Amino-5-aminomethyl-2-methylpyrimidine => 4-Amino-5-hydroxymethyl-2-methylpyrimidine. 4-Amino-5-aminomethyl-2-methylpyrimidine + H2O <=> 4-Amino-5-hydroxymethyl-2-methylpyrimidine + Ammonia (R09993, EC 3.5.99.2). Catalysed by hydroxymethylpyrimidine/phosphomethylpyrimidine kinase / thiaminase: SPAR_O00970, SPAR_P00200.
  [Enzyme]-cysteine + L-Cysteine => [Enzyme]-S-sulfanylcysteine. [Enzyme]-cysteine + L-Cysteine <=> [Enzyme]-S-sulfanylcysteine + L-Alanine (R07460, EC 2.8.1.7). Catalysed by cysteine desulfurase: SPAR_C00460.

## Modules complete in this genome
  Thiamine biosynthesis, pyridoxal-5P => TMP/thiamine/TPP (M00898)
